Pathway: Arginine biosynthesis - Nocardia gipuzkoensis
KEGG pathway ngp00220
Organism: Nocardia gipuzkoensis (Prokaryotes > Bacteria > Actinomycetota > Nocardia)
Genes are placed on KEGG's reference pathway by orthology. The organism may not use every step.
Only part of this genome's gene assignments is listed here.
Class: Metabolism > Amino acid metabolism

Ornithine-ammonia cycle (module M00978, complete in this genome)
Step 1: Ammonia => L-Glutamine. ATP + L-Glutamate + Ammonia <=> ADP + Orthophosphate + L-Glutamine (R00253, EC 6.3.1.2). Catalysed by glutamine synthetase: glnA (LTT66_03035), glnA (LTT66_03130), LTT66_04335, LTT66_21955.
Step 2: L-Glutamine => Carbamoyl phosphate. 2 ATP + L-Glutamine + HCO3- + H2O <=> 2 ADP + Orthophosphate + L-Glutamate + Carbamoyl phosphate (R00575, EC 6.3.5.5). Catalysed by carbamoyl-phosphate synthase large subunit: carB (LTT66_25550); carbamoyl-phosphate synthase small subunit: carA (LTT66_25545).
Step 3: Carbamoyl phosphate => L-Citrulline. Carbamoyl phosphate + L-Ornithine <=> Orthophosphate + L-Citrulline (R01398, EC 2.1.3.3). Catalysed by ornithine carbamoyltransferase: argF (LTT66_01380).
Step 4: L-Citrulline => N-(L-Arginino)succinate. ATP + L-Citrulline + L-Aspartate <=> AMP + Diphosphate + N-(L-Arginino)succinate (R01954, EC 6.3.4.5). Catalysed by argininosuccinate synthase: LTT66_01370.
Step 5: N-(L-Arginino)succinate => L-Arginine. N-(L-Arginino)succinate <=> Fumarate + L-Arginine (R01086, EC 4.3.2.1). Catalysed by argininosuccinate lyase: argH (LTT66_01365).
Step 6: L-Arginine => CO2 + Ammonia. L-Arginine + 2 H2O <=> L-Ornithine + CO2 + 2 Ammonia (R13308, EC 3.5.3.27). Catalysed by arginine dihydrolase: LTT66_27305.

Ornithine biosynthesis, glutamate => ornithine (module M00028, complete in this genome)
Step 1: L-Glutamate => N-Acetyl-L-glutamate. Acetyl-CoA + L-Glutamate <=> CoA + N-Acetyl-L-glutamate (R00259, EC 2.3.1.1). Catalysed by amino-acid N-acetyltransferase: LTT66_24145; glutamate N-acetyltransferase / amino-acid N-acetyltransferase: argJ (LTT66_01395); N-acetylglutamate synthase: LTT66_09665.
Step 2: N-Acetyl-L-glutamate => N-Acetyl-L-glutamate 5-phosphate. ATP + N-Acetyl-L-glutamate <=> ADP + N-Acetyl-L-glutamate 5-phosphate (R02649, EC 2.7.2.8). Catalysed by acetylglutamate kinase: argB (LTT66_01390).
Step 3: N-Acetyl-L-glutamate 5-phosphate => N-Acetyl-L-glutamate 5-semialdehyde. N-Acetyl-L-glutamate 5-semialdehyde + Orthophosphate + NADP+ <=> N-Acetyl-L-glutamate 5-phosphate + NADPH + H+ (R03443, EC 1.2.1.38). Catalysed by N-acetyl-gamma-glutamyl-phosphate reductase: argC (LTT66_01400).
Step 4: N-Acetyl-L-glutamate 5-semialdehyde => N-Acetylornithine. N-Acetylornithine + 2-Oxoglutarate <=> N-Acetyl-L-glutamate 5-semialdehyde + L-Glutamate (R02283, EC 2.6.1.11). Catalysed by acetylornithine/N-succinyldiaminopimelate aminotransferase: LTT66_01385.
Step 5: N-Acetylornithine <=> L-Ornithine. N-Acetylornithine + L-Glutamate <=> L-Ornithine + N-Acetyl-L-glutamate (R02282, EC 2.3.1.35). Catalysed by glutamate N-acetyltransferase / amino-acid N-acetyltransferase: argJ.

Further reactions
- L-Glutamate <=> Ammonia. L-Glutamate + NAD+ + H2O <=> 2-Oxoglutarate + Ammonia + NADH + H+ (R00243, EC 1.4.1.2). Catalysed by glutamate dehydrogenase: LTT66_04680, LTT66_05010.
- L-Arginine <=> L-Citrulline. L-Arginine + H2O <=> L-Citrulline + Ammonia (R00552, EC 3.5.3.6). Catalysed by arginine deiminase: arcA (LTT66_17555).
- L-Arginine <=> L-Citrulline. 2 L-Arginine + 3 Reduced flavodoxin + 4 Oxygen <=> 2 L-Citrulline + 2 Nitric oxide + 3 Oxidized flavodoxin + 4 H2O (R11711, EC 1.14.14.47). Catalysed by nitric-oxide synthase, bacterial: LTT66_13825, LTT66_14690.
- L-Glutamine => Ammonia. L-Glutamine + H2O <=> L-Glutamate + Ammonia (R00256, EC 3.5.1.2, 6.3.5.5). Catalysed by carbamoyl-phosphate synthase large subunit: carB; carbamoyl-phosphate synthase small subunit: carA; phosphoribosylformylglycinamidine synthase subunit PurQ / glutaminase: purQ (LTT66_15985).
- Urea <=> Urea-1-carboxylate. ATP + Urea + HCO3- <=> ADP + Orthophosphate + Urea-1-carboxylate (R00774, EC 6.3.4.6). Catalysed by urea/guanidine carboxylase: uca (LTT66_14380), LTT66_17075.
- Urea-1-carboxylate => CO2. Urea-1-carboxylate + H2O <=> 2 CO2 + 2 Ammonia (R00005, EC 3.5.1.54). Catalysed by allophanate hydrolase: atzF (LTT66_14375).
- Urea => Ammonia + HCO3-. Urea + 2 H2O <=> HCO3- + 2 Ammonia (R13420, EC 3.5.1.5). Catalysed by urease subunit alpha: LTT66_35810; urease subunit beta: LTT66_35815; urease subunit gamma: LTT66_35820.
- 2-Oxoglutarate => L-Glutamate. L-Alanine + 2-Oxoglutarate <=> Pyruvate + L-Glutamate (R00258, EC 2.6.1.2). Catalysed by alanine-synthesizing transaminase: LTT66_10325.
- 2-Oxoglutarate => L-Glutamate. L-Aspartate + 2-Oxoglutarate <=> Oxaloacetate + L-Glutamate (R00355, EC 2.6.1.1). Catalysed by aspartate aminotransferase: LTT66_13020.

Modules complete in this genome
- Ornithine biosynthesis, glutamate => ornithine (M00028)
- Arginine biosynthesis, ornithine => arginine (M00844)
- Ornithine-ammonia cycle (M00978)
